Organism: Sinorhizobium medicae WSM419. Proteins placed by automatic annotation (unreviewed entries).

Sub-pathway: (S)-dihydroorotate from bicarbonate
Step 1 of 3: carbamoyl-phosphate synthase (glutamine-hydrolyzing) (EC 6.3.5.5); glutaminase (EC 3.5.1.2). Genes: carA (Smed_2229, A6UBN1)
  hydrogencarbonate + L-glutamine + 2 ATP + H2O = carbamoyl phosphate + L-glutamate + 2 ADP + phosphate + 2 H(+) [RHEA:18633]
  L-glutamine + H2O = L-glutamate + NH4(+) [RHEA:15889]
Step 1 of 3: carbamoyl-phosphate synthase (glutamine-hydrolyzing) (EC 6.3.5.5); carbamoyl-phosphate synthase (ammonia) (EC 6.3.4.16). Genes: carB (Smed_1257, A6U8X7)
  hydrogencarbonate + L-glutamine + 2 ATP + H2O = carbamoyl phosphate + L-glutamate + 2 ADP + phosphate + 2 H(+) [RHEA:18633]
  hydrogencarbonate + NH4(+) + 2 ATP = carbamoyl phosphate + 2 ADP + phosphate + 2 H(+) [RHEA:18029]

Pathway: UMP biosynthesis via de novo pathway (pyrimidine metabolism) in Sinorhizobium medicae WSM419.
